EMBL GEMs Pseudohongiella spirulinae KCTC 32221: Central Metabolism
Organism: Pseudohongiella spirulinae KCTC 32221
3 reactions and 4 genes.
The model file names no subsystems; reactions are grouped by the subsystem or pathway that their identifiers have in BiGG, VMH, KEGG or MetaCyc, so a group may be only a fragment of its pathway.

1. Glycerol-3-phosphate dehydrogenase (FAD), EC 1.1.99.5
   FAD + Glycerol 3-phosphate → Dihydroxyacetone phosphate + FADH2  (cytosol)
   Genes: WP_082627895.1 or WP_082628125.1

2. Inositol 2-dehydrogenase, EC 1.1.1.18
   Myo-Inositol + NAD+ → H+ + NADH + 2-Inosose  (cytosol)
   Genes: WP_058022329.1

3. Pyruvate,phosphate dikinase., EC 2.7.9.1
   ATP + Phosphate + Pyruvate → AMP + H+ + Phosphoenolpyruvate + Diphosphate  (cytosol)
   Genes: WP_058020891.1

Genes: WP_082627895.1, WP_082628125.1, WP_058022329.1, WP_058020891.1